Os08g0425700
Organism: Oryza sativa Japonica Group

Receptors in cell-cell communication lists:
1. C7J409: listed by PlantPhoneDB; from orthologs
2. Os01g0364100: listed by PlantPhoneDB; from orthologs
3. Os02g0111600: listed by PlantPhoneDB; from orthologs
4. Os02g0807800: listed by PlantPhoneDB; from orthologs
5. Os03g0225700: listed by PlantPhoneDB; from orthologs
6. Os06g0170100: listed by PlantPhoneDB; from orthologs
7. Os06g0705200: listed by PlantPhoneDB; from orthologs
8. Os09g0561600: listed by PlantPhoneDB; from orthologs
9. Os09g0562600: listed by PlantPhoneDB; from orthologs
10. Q0DJ78: listed by PlantPhoneDB; from orthologs
11. Q0J111: listed by PlantPhoneDB; from orthologs
12. Q0J4N7: listed by PlantPhoneDB; from orthologs
13. Q0J9H6: listed by PlantPhoneDB; from orthologs
14. Q5VSC1: listed by PlantPhoneDB; from orthologs
15. Q5W6V9: listed by PlantPhoneDB; from orthologs
16. Q5Z8A9: listed by PlantPhoneDB; from orthologs
17. Q5Z8U0: listed by PlantPhoneDB; from orthologs
18. Q653C0: listed by PlantPhoneDB; from orthologs
19. Q653D0: listed by PlantPhoneDB; from orthologs
20. Q653D1: listed by PlantPhoneDB; from orthologs
21. Q6K1S9: listed by PlantPhoneDB; from orthologs
22. Q6K4J3: listed by PlantPhoneDB; from orthologs
23. Q6Z8Y6: listed by PlantPhoneDB; from orthologs
24. Q6ZK05: listed by PlantPhoneDB; from orthologs
25. Q6ZK06: listed by PlantPhoneDB; from orthologs
26. Q7XKV8: listed by PlantPhoneDB; from orthologs
27. Q7XMP2: listed by PlantPhoneDB; from orthologs
28. Q84SY9: listed by PlantPhoneDB; from orthologs